Organism: Triticum dicoccoides
Source: MapMan bin assignment (PLAZA 5.0)

Genes assigned to this bin (4):
LOC119267835, LOC119275770, TRIDC3BG027840, LOC119267905

MapMan bin: Cell cycle organisation > DNA replication > elongation > single-stranded-DNA binding RPA complex > component RPA3
Identifier: 13.2.3.5.3
Parent bin: Cell cycle organisation > DNA replication > elongation > single-stranded-DNA binding RPA complex
